Organism: Methylogaea oryzae. Proteins placed by automatic annotation (unreviewed entries).

Sub-pathway: L-homoserine from L-aspartate
Step 1 of 3: aspartate kinase (EC 2.7.2.4). Genes: lysC (MoryE10_12390, A0A8D5AGQ5)
  L-aspartate + ATP = 4-phospho-L-aspartate + ADP [RHEA:23776]
Step 2 of 3: aspartate-semialdehyde dehydrogenase (EC 1.2.1.11). Genes: asd (MoryE10_19460, A0A8D5AMR3)
  L-aspartate 4-semialdehyde + phosphate + NADP(+) = 4-phospho-L-aspartate + NADPH + H(+) [RHEA:24284]
Step 3 of 3: homoserine dehydrogenase (EC 1.1.1.3). Genes: hom (MoryE10_15300, A0A8D4VQU3)
  L-homoserine + NAD(+) = L-aspartate 4-semialdehyde + NADH + H(+) [RHEA:15757]

Sub-pathway: O-succinyl-L-homoserine from L-homoserine
Step 1 of 1: homoserine O-succinyltransferase (EC 2.3.1.46). Genes: metAS (MoryE10_23110, A0A8D4VPK4)
  L-homoserine + succinyl-CoA = O-succinyl-L-homoserine + CoA [RHEA:22008]

Sub-pathway: L-homocysteine from O-succinyl-L-homoserine
Step 1 of 1. Genes: metZ (MoryE10_16330, A0A8D4VPT7)
  O-succinyl-L-homoserine + hydrogen sulfide = L-homocysteine + succinate [RHEA:27826]

Pathway: L-methionine biosynthesis via de novo pathway (amino-acid biosynthesis) in Methylogaea oryzae.
